# Cell cycle organisation > mitosis and meiosis > chromosome segregation > kinetochore proteins > NDC80 outer kinetochore complex > component NDC80

Organism: Petunia axillaris
Source: MapMan bin assignment (PLAZA 5.0)

Genes assigned to this bin (1):
- Peaxi162Scf00011g01125

Identifier: 13.3.2.3.2.1
Parent bin: Cell cycle organisation > mitosis and meiosis > chromosome segregation > kinetochore proteins > NDC80 outer kinetochore complex
